Hydrolases: acting on ether bonds (EC 3.3) in the metabolic network rhea_MYCTU of Mycobacterium tuberculosis (strain ATCC 25618 / H37Rv)

- lysoplasmalogenase: a 1-O-(1Z-alkenyl)-sn-glycero-3-phosphoethanolamine + H2O <=> sn-glycero-3-phosphoethanolamine + a 2,3-saturated aldehyde [generic compartment 1]. Genes: Rv1401. EC 3.3.2.2
- soluble epoxide hydrolase: an ethanediol <=> an epoxide + H2O [generic compartment 1]. Genes: ephA or ephB or ephG or Rv3338. EC 3.3.2.10
- lysoplasmalogenase: a 1-O-(1Z-alkenyl)-sn-glycero-3-phosphocholine + H2O <=> a 2,3-saturated aldehyde + sn-glycerol 3-phosphocholine [generic compartment 1]. Genes: Rv1401. EC 3.3.2.2
- cholesterol-5,6-oxide hydrolase: 5,6alpha-epoxy-5alpha-cholestan-3beta-ol + H2O <=> 5alpha-cholestane-3beta,5,6beta-triol [generic compartment 1]. Genes: ephG. EC 3.3.2.11
- cholesterol-5,6-oxide hydrolase: 5,6beta-epoxy-5beta-cholestan-3beta-ol + H2O <=> 5alpha-cholestane-3beta,5,6beta-triol [generic compartment 1]. Genes: ephG. EC 3.3.2.11
